# IGFBP3
Organism: Callithrix jacchus

Receptors in cell-cell communication lists:
- TMEM219: listed by ConnectomeDB2025; inferred from the human pair; PMID 20353938